Thiamine diphosphate biosynthesis in Methylobacterium aquaticum

Class: Cofactor biosynthesis. Proteins placed by automatic annotation (unreviewed entries).

Sub-pathway: thiamine phosphate from 4-amino-2-methyl-5-diphosphomethylpyrimidine and 4-methyl-5-(2-phosphoethyl)-thiazole
Step 1 of 1: thiamine phosphate synthase (EC 2.5.1.3). Genes: thiE (VP06_15100, A0A0J6SL22)
  4-methyl-5-(2-phosphooxyethyl)-thiazole + 4-amino-2-methyl-5-(diphosphooxymethyl)pyrimidine + H(+) = thiamine phosphate + diphosphate [RHEA:22328]
  2-[(2R,5Z)-2-carboxy-4-methylthiazol-5(2H)-ylidene]ethyl phosphate + 4-amino-2-methyl-5-(diphosphooxymethyl)pyrimidine + 2 H(+) = thiamine phosphate + CO2 + diphosphate [RHEA:47844]
  2-(2-carboxy-4-methylthiazol-5-yl)ethyl phosphate + 4-amino-2-methyl-5-(diphosphooxymethyl)pyrimidine + 2 H(+) = thiamine phosphate + CO2 + diphosphate [RHEA:47848]
Step 1 of 1: thiamine phosphate synthase (EC 2.5.1.3). Genes: thiE (Maq22A_c09210, A0A0C6FJ41)
  2-(2-carboxy-4-methylthiazol-5-yl)ethyl phosphate + 4-amino-2-methyl-5-(diphosphooxymethyl)pyrimidine + 2 H(+) = thiamine phosphate + CO2 + diphosphate [RHEA:47848]
  2-[(2R,5Z)-2-carboxy-4-methylthiazol-5(2H)-ylidene]ethyl phosphate + 4-amino-2-methyl-5-(diphosphooxymethyl)pyrimidine + 2 H(+) = thiamine phosphate + CO2 + diphosphate [RHEA:47844]
  4-methyl-5-(2-phosphooxyethyl)-thiazole + 4-amino-2-methyl-5-(diphosphooxymethyl)pyrimidine + H(+) = thiamine phosphate + diphosphate [RHEA:22328]

Sub-pathway: thiamine diphosphate from thiamine phosphate
Step 1 of 1: thiamine-phosphate kinase (EC 2.7.4.16). Genes: thiL (Maq22A_1p33310, A0A0C6F808), thiL (VP06_18770, A0A0J6SDU6)
  thiamine phosphate + ATP = thiamine diphosphate + ADP [RHEA:15913]

Not placed at a step:
Member: phosphomethylpyrimidine synthase (EC 4.1.99.17). Genes: thiC (Maq22A_c04380, A0A0C6F7K7)
  5-amino-1-(5-phospho-beta-D-ribosyl)imidazole + S-adenosyl-L-methionine = 4-amino-2-methyl-5-(phosphooxymethyl)pyrimidine + CO + 5'-deoxyadenosine + formate + L-methionine + 3 H(+) [RHEA:24840]
Member: thiazole synthase (EC 2.8.1.10). Genes: thiG (Maq22A_c24815, A0A0C6FH63), thiG (VP06_02150, A0A0J6T418)
  [ThiS sulfur-carrier protein]-C-terminal-Gly-aminoethanethioate + 2-iminoacetate + 1-deoxy-D-xylulose 5-phosphate = [ThiS sulfur-carrier protein]-C-terminal Gly-Gly + 2-[(2R,5Z)-2-carboxy-4-methylthiazol-5(2H)-ylidene]ethyl phosphate + 2 H2O + H(+) [RHEA:26297]
Other members. Genes: thiD (Maq22A_c09205, A0A0C6F9M6), dadA (Maq22A_c24795, A0A0C6FX69), VP06_15105 (A0A0J6SKD3), VP06_02140 (A0A0J6T4I6)
